Path2Models BMID000000140638: Glycosphingolipid biosynthesis - lacto and neolacto series
Organism: Nematostella vectensis
15 reactions and 5 genes.
The model assigns no subsystems; reactions are grouped by the KEGG pathway of their KEGG reaction, so a group may be only a fragment of its pathway. Arrows are two-way because the pipeline did not curate directions.

- GDP-beta-L-fucose(2-) + MNXM9306 ⇌ GDP(2-) + MNXM9274 in the intracellular. MNXR60004_i (EC 2.4.1.152), encoded by NEMVE_v1g99846.
- GDP-beta-L-fucose(2-) + MNXM9274 ⇌ GDP(2-) + MNXM9269 in the intracellular. MNXR60048_i (EC 2.4.1.-), encoded by NEMVE_v1g99846.
- GDP-beta-L-fucose(2-) + MNXM9269 ⇌ MNXM13346 + GDP(2-) in the intracellular. MNXR60049_i (EC 2.4.1.-), encoded by NEMVE_v1g99846.
- GDP-beta-L-fucose(2-) + MNXM7896 ⇌ MNXM13386 + GDP(2-) in the intracellular. MNXR60047_i (EC 2.4.1.-), encoded by NEMVE_v1g99846.
- GDP-beta-L-fucose(2-) + MNXM4137 ⇌ GDP(2-) + MNXM7896 in the intracellular. MNXR60003_i (EC 2.4.1.152), encoded by NEMVE_v1g99846.
- GDP-beta-L-fucose(2-) + MNXM6480 ⇌ GDP(2-) + MNXM9271 in the intracellular. MNXR60011_i (EC 2.4.1.152), encoded by NEMVE_v1g99846.
- GDP-beta-L-fucose(2-) + MNXM9271 ⇌ MNXM13341 + GDP(2-) in the intracellular. MNXR60050_i (EC 2.4.1.-), encoded by NEMVE_v1g99846.
- GDP-beta-L-fucose(2-) + MNXM6482 ⇌ MNXM13347 + GDP(2-) in the intracellular. MNXR60017_i (EC 2.4.1.152), encoded by NEMVE_v1g99846.
- GDP-beta-L-fucose(2-) + alpha-Neup5NAc-(2->3)-beta-D-Galp-(1->4)-beta-D-GlcpNAc-(1->3)-beta-D-Galp-(1->4)-beta-D-Glcp-(1<->1')-Cer ⇌ MNXM13351 + GDP(2-) in the intracellular. MNXR60010_i (EC 2.4.1.152), encoded by NEMVE_v1g99846.
- beta-D-galactosyl-(1->4)-N-acetyl-beta-D-glucosaminyl-(1->3)-beta-D-galactosyl-(1->4)-beta-D-glucosyl-(1<->1)-ceramide + GDP-beta-L-fucose(2-) ⇌ MNXM13369 + GDP(2-) in the intracellular. MNXR59997_i (EC 2.4.1.152), encoded by NEMVE_v1g99846.
- GDP-beta-L-fucose(2-) + MNXM4137 ⇌ MNXM13334 + GDP(2-) in the intracellular. MNXR60051_i (EC 2.4.1.-), encoded by NEMVE_v1g99846.
- UDP + MNXM9255 ⇌ MNXM4137 + UDP-N-acetyl-alpha-D-glucosamine(2-) in the intracellular. MNXR59983_i (EC 2.4.1.149), encoded by NEMVE_v1g123568.
- UDP + MNXM9289 ⇌ MNXM4137 + UDP-N-acetyl-alpha-D-glucosamine(2-) in the intracellular. MNXR60038_i (EC 2.4.1.150), encoded by NEMVE_v1g110143.
- H(+) + UDP + N-acetyl-beta-D-glucosaminyl-(1->3)-beta-D-galactosyl-(1->4)-N-acetyl-beta-D-glucosaminyl-(1->3)-beta-D-galactosyl-(1->4)-beta-D-glucosyl-(1<->1)-ceramide ⇌ beta-D-galactosyl-(1->4)-N-acetyl-beta-D-glucosaminyl-(1->3)-beta-D-galactosyl-(1->4)-beta-D-glucosyl-(1<->1)-ceramide + UDP-N-acetyl-alpha-D-glucosamine(2-) in the intracellular. UDP-N-acetyl-D-glucosamine:beta-D-galactosyl-1,4-N-acetyl-beta-D-glucosaminyl-1,3-beta-D-galactosyl-1,4-beta-D-glucosylceramide beta-1,3-acetylglucosaminyltransferase (EC 2.4.1.149, 2.4.1.163), encoded by NEMVE_v1g123568.
- H(+) + beta-D-galactosyl-(1->4)-N-acetyl-beta-D-glucosaminyl-(1->3)-beta-D-galactosyl-(1->4)-beta-D-glucosyl-(1<->1)-ceramide + UDP ⇌ N-acetyl-beta-D-glucosaminyl-(1->3)-beta-D-galactosyl-(1->4)-beta-D-glucosyl-(1<->1)-ceramide + UDP-alpha-D-galactose in the intracellular. UDPgalactose:N-acetyl-D-glucosaminyl-1,3-D-galactosyl-1,4-D-glucosylceramide beta-D-galactosyltransferase (EC 2.4.1.-, 2.4.1.86), encoded by NEMVE_v1g122908 or NEMVE_v1g129434.